Regulon: Sp_197900_mixi targets
Species: Spinacia oleracea
Database: PlantRegMap
Method: promoter scan with the factor's binding motif, no further support

Genes with the motif in their promoter (643):
Sp_000031z2 Sp_000231z6 Sp_000370_yctx Sp_000560_uzzm Sp_000811z30 Sp_001000_njyd Sp_002830_njre Sp_004050_mwkg Sp_004251z136 Sp_004480_odzg Sp_005050_qxtm Sp_005331z180 Sp_005331z181 Sp_005331z195 Sp_005331z202 Sp_005331z203 Sp_005331z222 Sp_005341z249 Sp_005351z294 Sp_005351z295 Sp_005351z341 Sp_005351z342 Sp_005351z357 Sp_005351z374 Sp_005360_psus
Sp_005611z387 Sp_005710_gmkd Sp_006680_oeaa Sp_006761z417 Sp_006980_pyyh Sp_008541z484 Sp_008920_ahtz Sp_009310_eehi Sp_009400_sxjg Sp_009561z505 Sp_009750_fxao Sp_009960_hwsh Sp_010020_jpho Sp_010161z529 Sp_010371z545 Sp_010581z549 Sp_010650_ezhe Sp_011061z580 Sp_011070_rqmz Sp_012481z625 Sp_013020_ymfs Sp_013091z637 Sp_013331z651 Sp_013711z667 Sp_014351z691
Sp_014460_ipsh Sp_015050_jkar Sp_015520_qmrd Sp_015560_fpqu Sp_016230_mfhs Sp_016850_zcrq Sp_018021z783 Sp_019001z818 Sp_019460_yxju Sp_019640_tmuo Sp_020270_txgj Sp_021381z876 Sp_021430_ffoc Sp_022550_cafe Sp_022770_tjyx Sp_023230_ypps Sp_023750_tejd Sp_023830_jioo Sp_024081z947 Sp_024930_zksm Sp_025090_woph Sp_026110_ncmd Sp_026580_dqhn Sp_028110_iktg Sp_029100_fztm
Sp_029330_oftu Sp_031440_awod Sp_031591z1160 Sp_033370_fqqy Sp_033561z1205 Sp_033711z1218 Sp_033750_jdyu Sp_033751z1228 Sp_033751z1229 Sp_034351z1334 Sp_034460_traz Sp_035470_jjrg Sp_035590_pqjw Sp_035680_ggpu Sp_035950_msop Sp_036510_mrfq Sp_036521z1412 Sp_036570_nmzk Sp_036861z1414 Sp_037581z1436 Sp_037710_stse Sp_038231z1453 Sp_038920_kxzf Sp_039061z1468 Sp_040460_mhwf
Sp_040740_fytr Sp_040771z1517 Sp_041141z1530 Sp_041280_yukx Sp_041301z1539 Sp_041301z1546 Sp_041301z1548 Sp_041361z1552 Sp_041740_gony Sp_041871z1582 Sp_042261z1609 Sp_042571z1624 Sp_042571z1626 Sp_042600_zrfx Sp_043230_qame Sp_043441z1643 Sp_043731z1665 Sp_044780_jnnt Sp_045230_quim Sp_045500_nmar Sp_045720_aghg Sp_046001z1713 Sp_046350_qrjo Sp_046941z1744 Sp_047740_fhuf
Sp_048960_fghi Sp_049081z1793 Sp_049091z1795 Sp_049091z1796 Sp_049320_tmzy Sp_049340_pjyi Sp_049350_sfqe Sp_049491z1805 Sp_050771z1843 Sp_050860_jeit Sp_051240_aooj Sp_051541z1878 Sp_052020_cumo Sp_052520_hqgd Sp_052551z1908 Sp_053451z1943 Sp_053601z1948 Sp_053970_rsnu Sp_054461z1980 Sp_054590_ituy Sp_056611z2040 Sp_057080_zuji Sp_057280_dzei Sp_057410_twgw Sp_058820_mray
Sp_059350_tcfh Sp_059451z2136 Sp_059541z2141 Sp_060260_sgjh Sp_061281z2185 Sp_062271z2216 Sp_062560_xczi Sp_062690_zwme Sp_063771z2253 Sp_063961z2266 Sp_064480_hkrp Sp_064780_jyjm Sp_065520_saug Sp_065660_rekh Sp_066190_ewgc Sp_066960_jhpo Sp_067190_hhdz Sp_067391z2363 Sp_068030_nefx Sp_068071z2380 Sp_068561z2400 Sp_068920_foyf Sp_068960_wuxs Sp_069160_knhj Sp_069831z2432
Sp_070170_xrow Sp_071320_ekpp Sp_071581z2491 Sp_071740_xzjf Sp_071951z2521 Sp_072720_jmsa Sp_072851z2547 Sp_073191z2563 Sp_073270_hmaq Sp_073380_gznq Sp_073400_mxdi Sp_074500_uxss Sp_074740_eqjn Sp_074750_tphs Sp_075800_prei Sp_075851z2667 Sp_076100_chnz Sp_076720_mtua Sp_076840_aeij Sp_078400_fuem Sp_079560_ckua Sp_079760_trdd Sp_080591z2801 Sp_080611z2806 Sp_080661z2811
Sp_081011z2832 Sp_081060_eoth Sp_081441z2846 Sp_081461z2849 Sp_082190_udsy Sp_082770_zfhh Sp_083910_knhp Sp_085150_odao Sp_085241z3015 Sp_085760_qcir Sp_085950_eiaf Sp_085981z3049 Sp_086041z3061 Sp_086320_ccgg Sp_087390_ewqd Sp_089321z3143 Sp_090190_daew Sp_090280_dwsi Sp_090491z3188 Sp_090761z3202 Sp_090790_onjk Sp_091031z3226 Sp_091101z3230 Sp_091360_rdxw Sp_092181z3258
Sp_092311z3292 Sp_092611z3308 Sp_092710_uerk Sp_093491z3342 Sp_093541z3347 Sp_093691z3355 Sp_094081z3369 Sp_094660_mdnm Sp_094720_tyns Sp_094850_pxmm Sp_094960_wdcj Sp_094971z3393 Sp_094981z3396 Sp_095250_oqas Sp_095511z3414 Sp_096090_twmd Sp_096551z3452 Sp_096860_zftn Sp_097661z3505 Sp_097761z3514 Sp_097910_nesr Sp_098611z3555 Sp_098711z3565 Sp_098970_smrq Sp_099540_gqts
Sp_099710_djpr Sp_100260_xszx Sp_100351z3622 Sp_100570_zpjs Sp_100580_qpds Sp_100670_roji Sp_100761z3644 Sp_102040_usqo Sp_102321z3704 Sp_103660_hzht Sp_104650_qacu Sp_104660_hghk Sp_104871z3799 Sp_106610_dkkc Sp_107311z3959 Sp_107650_dtsj Sp_107981z3986 Sp_108111z4003 Sp_108120_yrqd Sp_108331z4010 Sp_108701z4033 Sp_109550_ftcg Sp_109551z4075 Sp_110171z4099 Sp_111370_yeip
Sp_111381z4193 Sp_111691z4213 Sp_112200_ngun Sp_112271z4241 Sp_112401z4246 Sp_112860_ogmf Sp_113090_kfyg Sp_113120_nzaw Sp_114481z4345 Sp_115001z4383 Sp_115180_hcus Sp_115291z4395 Sp_115510_ncir Sp_117201z4465 Sp_117220_dfsc Sp_117550_para Sp_117601z4469 Sp_117961z4488 Sp_117971z4496 Sp_118471z4513 Sp_119150_ueiq Sp_119661z4550 Sp_119801z4563 Sp_120900_tsqc Sp_120941z4603
Sp_121330_ezjk Sp_121490_erzi Sp_122321z4645 Sp_122630_wndz Sp_124380_megg Sp_124420_nxsk Sp_124640_jstu Sp_126340_wghu Sp_126741z4812 Sp_127791z4863 Sp_127800_khnj Sp_130471z4964 Sp_130560_rugq Sp_130680_kgmh Sp_130750_stew Sp_130990_pjrm Sp_131030_mkqf Sp_131140_gpfq Sp_131361z5011 Sp_131920_mxpq Sp_132131z5040 Sp_132240_hndf Sp_132901z5064 Sp_133320_kghg Sp_133641z5099
Sp_133741z5106 Sp_133980_jnif Sp_133981z5117 Sp_134650_ghon Sp_134990_htfp Sp_135790_iiui Sp_136230_grtx Sp_136411z5205 Sp_137400_psea Sp_137410_nzzi Sp_138191z5278 Sp_138211z5282 Sp_138220_udyu Sp_138540_fcyy Sp_138870_ommo Sp_139811z5345 Sp_140450_hemy Sp_142110_mzut Sp_142681z5498 Sp_143091z5513 Sp_143530_sxae Sp_144131z5568 Sp_144210_pogo Sp_144241z5575 Sp_144440_nuen
Sp_144520_eeoh Sp_146370_usjk Sp_147151z5733 Sp_147510_ykzu Sp_147811z5766 Sp_147850_frsz Sp_147970_hgeh Sp_149071z5847 Sp_149441z5870 Sp_149810_srhf Sp_150291z5912 Sp_150920_qdns Sp_151310_jhfs Sp_151401z5956 Sp_151801z5986 Sp_152000_dmwu Sp_152351z6012 Sp_152421z6017 Sp_153050_wqjx Sp_153450_gmir Sp_153530_rqfn Sp_154360_xwqc Sp_155220_gtmz Sp_156901z6305 Sp_157681z6399
Sp_157950_uaac Sp_158120_mqna Sp_158281z6434 Sp_158951z6517 Sp_158951z6518 Sp_158990_xngr Sp_159600_gkiw Sp_159601z6542 Sp_159980_tmni Sp_160000_nxjh Sp_160451z6604 Sp_160921z6634 Sp_160930_zrye Sp_161101z6641 Sp_161680_twzc Sp_162901z6719 Sp_162911z6721 Sp_163811z6821 Sp_163811z6822 Sp_164131z6853 Sp_164281z6897 Sp_164291z6910 Sp_164301z6936 Sp_164301z6943 Sp_164301z6958
Sp_164301z6959 Sp_164421z6979 Sp_164430_cghi Sp_164781z6996 Sp_164781z6997 Sp_165581z7171 Sp_165841z7194 Sp_165851z7202 Sp_165851z7220 Sp_165860_coet Sp_167271z7328 Sp_167390_afry Sp_167860_ewrm Sp_169030_zxyr Sp_169210_oucx Sp_169560_owjs Sp_169940_rdod Sp_169970_taxq Sp_170620_ywjn Sp_171290_crxs Sp_171301z7556 Sp_171321z7570 Sp_171370_xsqw Sp_171390_utip Sp_171651z7638
Sp_171651z7644 Sp_171651z7656 Sp_171870_tdzk Sp_171940_gqqc Sp_173921z7812 Sp_173991z7816 Sp_174021z7854 Sp_174021z7857 Sp_174091z7878 Sp_176100_ixix Sp_176950_dyqd Sp_177241z8074 Sp_177820_cxwj Sp_178041z8127 Sp_178711z8161 Sp_178800_iaqw Sp_178870_csep Sp_179410_igia Sp_180600_xmih Sp_180671z8359 Sp_180851z8392 Sp_180870_scuf Sp_181020_rhyf Sp_183140_qjgi Sp_183351z8690
Sp_183980_psck Sp_183981z8757 Sp_183981z8758 Sp_184121z8866 Sp_184121z8872 Sp_184141z8875 Sp_184281z8900 Sp_184350_wkij Sp_184611z8918 Sp_184810_qjpk Sp_185240_zcyp Sp_185671z8995 Sp_186161z9024 Sp_186371z9054 Sp_186550_frcm Sp_186701z9085 Sp_186841z9089 Sp_187071z9121 Sp_187071z9122 Sp_187741z9165 Sp_187951z9214 Sp_188301z9258 Sp_188460_fukf Sp_188501z9268 Sp_189610_frxk
Sp_189731z9482 Sp_189731z9509 Sp_190141z9562 Sp_191220_yzmz Sp_191290_cxjs Sp_191540_mdew Sp_192201z9777 Sp_192310_fxrx Sp_192441z9832 Sp_192800_nkzj Sp_192971z9946 Sp_193291z9967 Sp_195571z10216 Sp_195631z10248 Sp_195651z10277 Sp_195651z10278 Sp_195700_qyup Sp_195751z10299 Sp_196020_jqzk Sp_196920_ymht Sp_197211z10441 Sp_197360_ojxs Sp_197520_drof Sp_197531z10516 Sp_197531z10519
Sp_197531z10534 Sp_197531z10535 Sp_197611z10581 Sp_198051z10612 Sp_198911z10708 Sp_199051z10749 Sp_199280_ewrt Sp_199591z10893 Sp_200220_facd Sp_200600_opte Sp_201000_gjou Sp_201941z11142 Sp_202631z11229 Sp_202921z11283 Sp_202921z11296 Sp_202921z11297 Sp_202921z11298 Sp_202921z11344 Sp_202921z11347 Sp_202921z11398 Sp_203321z11559 Sp_203941z11655 Sp_204180_qxsw Sp_204240_dptm Sp_204411z11728
Sp_204411z11729 Sp_204411z11731 Sp_204750_cocm Sp_204761z11838 Sp_204940_fnmc Sp_205151z11897 Sp_206001z11994 Sp_206231z12017 Sp_207050_kfho Sp_207341z12152 Sp_207701z12223 Sp_207811z12246 Sp_207811z12247 Sp_207821z12356 Sp_207821z12357 Sp_207821z12368 Sp_207821z12380 Sp_207821z12383 Sp_207821z12384 Sp_208001z12485 Sp_208031z12536 Sp_208071z12794 Sp_208071z12836 Sp_208131z12932 Sp_208171z12982
Sp_208171z12983 Sp_208191z13145 Sp_208201z13156 Sp_208201z13198 Sp_208211z13214 Sp_208211z13226 Sp_208231z13331 Sp_208231z13332 Sp_208231z13353 Sp_208231z13369 Sp_208231z13370 Sp_208231z13393 Sp_208231z13394 Sp_208231z13435 Sp_208231z13436 Sp_208251z13519 Sp_208251z13562 Sp_208251z13563 Sp_208251z13573 Sp_208251z13595 Sp_208331z13683 Sp_208351z13726 Sp_208351z13776 Sp_208391z13800 Sp_208441z13965
Sp_208441z14007 Sp_208471z14071 Sp_208491z14192 Sp_208551z14305 Sp_208571z14326 Sp_208571z14401 Sp_208571z14427 Sp_208591z14475 Sp_208591z14485 Sp_208591z14501 Sp_208591z14509 Sp_208591z14514 Sp_208591z14560 Sp_208591z14569 Sp_208621z14632 Sp_208691z14729 Sp_208691z14766 Sp_208750_xkek Sp_208751z14840 Sp_208771z14859 Sp_208780_dzwp Sp_208781z14892 Sp_208821z15204 Sp_208861z15301 Sp_208871z15333
Sp_208921z15382 Sp_208950_motz Sp_209011z15559 Sp_209071z15686 Sp_209071z15689 Sp_209241z16001 Sp_209261z16064 Sp_209311z16132 Sp_209331z16150 Sp_209351z16186 Sp_209370_shqy Sp_209411z16227 Sp_209551z16308 Sp_209621z16392 Sp_209831z16615 Sp_209841z16631 Sp_209881z16654 Sp_210211z16861 Sp_210271z16885 Sp_210271z16886 Sp_210271z16902 Sp_210351z16979 Sp_210451z17076 Sp_210520_yhma Sp_210521z17123
Sp_210521z17130 Sp_210641z17232 Sp_210691z17246 Sp_210710_jxjw Sp_210951z17326 Sp_210961z17340 Sp_211110_cmru Sp_211511z17567 Sp_211621z17632 Sp_212141z17844 Sp_212141z17854 Sp_213941z18230 Sp_214081z18280 Sp_214610_snxd Sp_215901z18560 Sp_216070_dnjd Sp_216091z18576 Sp_216551z18609
